A KEGG organism pathway
Organism: Brucella melitensis bv. 1 16M (Prokaryotes > Bacteria > Alphaproteobacteria > Brucella)
Genes are placed on KEGG's reference pathway by orthology. The organism may not use every step.

Genes
- BMEI1029: outer membrane protein tolc [K12340]
- BMEI0680: protein translocase subunit secd / protein translocase subunit secf [K12257]
- BMEI1076: protein translocase subunit secd / protein translocase subunit secf [K12257]
- BMEI0743: protein translocase subunit sece [K03073]
- BMEI0847: hypothetical protein [K03075]
- BMEI0777: protein translocase subunit secy [K03076]
- BMEI1077: hypothetical exported protein [K03210]
- BMEII0275: 60 kDa inner membrane protein yidc [K03217]
- BMEI0121: protein translocase, subunit seca [K03070; EC 7.4.2.8]
- BMEI0131: signal recognition particle receptor ftsy [K03110]
- BMEI2055: protein translocase subunit secb [K03071]
- BMEI0225: signal recognition particle, subunit ffh/srp54 [K03106; EC 3.6.5.4]
- BMEI1084: sec-independent protein translocase protein tata [K03116]
- BMEI1083: sec-independent protein translocase protein tatc [K03118]
- BMEII0025: attachment mediating protein virb1 homolog [K03194]
- BMEII0026: attachment mediating protein virb2 homolog [K03197]
- BMEII0027: channel protein virb3 homolog [K03198]
- BMEII0029: attachment mediating protein virb5 homolog [K03200]
- BMEII0031: channel protein virb7 homolog [K03202]
- BMEII0033: channel protein virb9 homolog [K03204]
- BMEII0030: channel protein virb6 homolog [K03201]
- BMEII0032: channel protein virb8 homolog [K03203]
- BMEII0034: channel protein virb10 homolog [K03195]
- BMEII0028: atpase virb4 homolog [K03199; EC 7.4.2.8]
- BMEII0035: atpase virb11 homolog [K03196; EC 7.4.2.8]

Name of this pathway: Bacterial secretion system - Brucella melitensis bv. 1 16M
KEGG pathway bme03070
Class: Environmental Information Processing > Membrane transport

Gram-negative bacteria secrete a wide range of proteins whose functions include biogenesis of organelles, such as pilli and flagella, nutrient acquisition, virulence, and efflux of drugs and other toxins. Six distinct secretion systems have been shown to mediate protein export through the inner and outer membranes of Gram-negative bacteria. These pathways are highly conserved throughout the Gram-negative bacterial species. In Gram-positive bacteria, secreted proteins are commonly translocated across the single membrane by the Sec pathway or the two-arginine (Tat) pathway.
